Isopentenyl diphosphate biosynthesis via DXP pathway in Mergibacter septicus

Class: Isoprenoid biosynthesis. Proteins placed by automatic annotation (unreviewed entries).

Sub-pathway: isopentenyl diphosphate from 1-deoxy-D-xylulose 5-phosphate
Step 1 of 6: 1-deoxy-D-xylulose-5-phosphate reductoisomerase (EC 1.1.1.267). Genes: dxr (CEP48_06475, A0A8E3MH22)
  2-C-methyl-D-erythritol 4-phosphate + NADP(+) = 1-deoxy-D-xylulose 5-phosphate + NADPH + H(+) [RHEA:13717]
Step 2 of 6: 2-C-methyl-D-erythritol 4-phosphate cytidylyltransferase (EC 2.7.7.60). Genes: ispD (CEP48_01135, A0A8E3MF19)
  2-C-methyl-D-erythritol 4-phosphate + CTP + H(+) = 4-CDP-2-C-methyl-D-erythritol + diphosphate [RHEA:13429]
Step 3 of 6: 4-(cytidine 5'-diphospho)-2-C-methyl-D-erythritol kinase (EC 2.7.1.148). Genes: ispE (CEP48_07150, A0A8E3SAD0)
  4-CDP-2-C-methyl-D-erythritol + ATP = 4-CDP-2-C-methyl-D-erythritol 2-phosphate + ADP + H(+) [RHEA:18437]
Step 4 of 6: 2-C-methyl-D-erythritol 2,4-cyclodiphosphate synthase (EC 4.6.1.12). Genes: ispF (CEP48_01130, A0A8D4IW05)
  4-CDP-2-C-methyl-D-erythritol 2-phosphate = 2-C-methyl-D-erythritol 2,4-cyclic diphosphate + CMP [RHEA:23864]
Step 5 of 6: (E)-4-hydroxy-3-methylbut-2-enyl-diphosphate synthase (flavodoxin) (EC 1.17.7.3). Genes: ispG (CEP48_08475, A0A8D4LN88)
  (2E)-4-hydroxy-3-methylbut-2-enyl diphosphate + oxidized [flavodoxin] + H2O + 2 H(+) = 2-C-methyl-D-erythritol 2,4-cyclic diphosphate + reduced [flavodoxin] [RHEA:43604]
Step 6 of 6: 4-hydroxy-3-methylbut-2-enyl diphosphate reductase (EC 1.17.7.4). Genes: ispH (CEP48_05575, A0A8D4IXX6)
  dimethylallyl diphosphate + 2 oxidized [2Fe-2S]-[ferredoxin] + H2O = (2E)-4-hydroxy-3-methylbut-2-enyl diphosphate + 2 reduced [2Fe-2S]-[ferredoxin] + 2 H(+) [RHEA:24825]
  isopentenyl diphosphate + 2 oxidized [2Fe-2S]-[ferredoxin] + H2O = (2E)-4-hydroxy-3-methylbut-2-enyl diphosphate + 2 reduced [2Fe-2S]-[ferredoxin] + 2 H(+) [RHEA:24488]
